L-homocysteine biosynthesis in Ceyx cyanopectus

Class: Amino-acid biosynthesis. Proteins placed by automatic annotation (unreviewed entries).

Sub-pathway: L-homocysteine from S-adenosyl-L-homocysteine
Step 1 of 1: adenosylhomocysteinase (EC 3.13.2.1). Genes: Ahcya (CEYCYA_R07371, A0A7L4NLZ4)
  S-adenosyl-L-homocysteine + H2O = L-homocysteine + adenosine [RHEA:21708]
